Aminobenzoate degradation - Paraburkholderia largidicola
KEGG pathway plad00627
Organism: Paraburkholderia largidicola (Prokaryotes > Bacteria > Betaproteobacteria > Paraburkholderia)
Genes are placed on KEGG's reference pathway by orthology. The organism may not use every step.
Only part of this genome's gene assignments is listed here.
Class: Metabolism > Xenobiotics biodegradation and metabolism

[Reactions]
* Benzoyl phosphate => Benzoate. Benzoyl phosphate + H2O <=> Benzoate + Orthophosphate (R01421, EC 3.6.1.7). Catalysed by acylphosphatase: acyP (PPGU16_48620).
* Vanillate => 3,4-Dihydroxybenzoate. Vanillate + Oxygen + NADH + H+ <=> 3,4-Dihydroxybenzoate + NAD+ + H2O + Formaldehyde (R05274, EC 1.14.13.82). Catalysed by vanillate monooxygenase ferredoxin subunit: vanB_2 (PPGU16_75680).
* Phenol => 4-Hydroxybenzoate. 4-Hydroxybenzoate <=> Phenol + CO2 (R01238, EC 4.1.1.61). Catalysed by flavin prenyltransferase: ubiX_1 (PPGU16_28720), ubiX_2 (PPGU16_61550).
* Crotonoyl-CoA => (S)-3-Hydroxybutanoyl-CoA. (S)-3-Hydroxybutanoyl-CoA <=> Crotonoyl-CoA + H2O (R03026, EC 4.2.1.17). Catalysed by enoyl-CoA hydratase: paaF (PPGU16_28330), fadB_1 (PPGU16_39910).
* Benzonitrile => Benzamide. Benzonitrile + H2O <=> Benzamide (R05596, EC 4.2.1.84). Catalysed by nitrile hydratase subunit alpha: nthA_1 (PPGU16_46260), nthA_2 (PPGU16_55570).
* 2-Pyrone-4,6-dicarboxylate => (1E)-4-Oxobut-1-ene-1,2,4-tricarboxylate. 2-Pyrone-4,6-dicarboxylate + H2O <=> (1E)-4-Oxobut-1-ene-1,2,4-tricarboxylate (R04277, EC 3.1.1.57). Catalysed by 2-pyrone-4,6-dicarboxylate lactonase: PPGU16_60570.
